MapMan bin: Phytohormone action > brassinosteroid > biosynthesis > 6-deoxocastasterone 6-oxidase (BR6OX)
Species: Brachypodium distachyon
Database: MapMan bin assignment (PLAZA 5.0)
Identifier: 11.3.1.5
Parent bin: Phytohormone action > brassinosteroid > biosynthesis

Genes assigned to this bin (1):
- LOC100837653 (cytochrome P450 85A1)
